Amine and polyamine biosynthesis

Organism: Fragaria vesca
Source: Plant Reactome R-FVE-5096066; GO: amine biosynthetic process (GO:0009309)

Inferred computationally, by protein orthology, from the curated rice pathway; names of forms and residue numbers follow that pathway's proteins.

Part of: Metabolism and regulation
Child pathways:
- Putrescine biosynthesis I
- Putrescine biosynthesis II
- Putrescine biosynthesis III
- Spermine biosynthesis
- Spermidine biosynthesis
- Allantoin degradation

Members (sub-pathways included) (15): mrna00390.1-v1.0-hybrid, mrna01668.1-v1.0-hybrid, mrna02414.1-v1.0-hybrid, mrna03461.1-v1.0-hybrid, mrna03810.1-v1.0-hybrid, mrna04494.1-v1.0-hybrid, mrna07945.1-v1.0-hybrid, mrna10538.1-v1.0-hybrid, mrna13476.1-v1.0-hybrid, mrna19975.1-v1.0-hybrid, mrna21763.1-v1.0-hybrid, mrna26169.1-v1.0-hybrid, mrna29815.1-v1.0-hybrid, mrna32164.1-v1.0-hybrid, mrna32555.1-v1.0-hybrid